Organism: Trichoderma simmonsii. Proteins placed by automatic annotation (unreviewed entries).

Other members. Genes: H0G86_010676 (A0A8G0PJJ9)

Pathway: protein lipoylation via exogenous pathway (protein modification) in Trichoderma simmonsii.
